Riboflavin metabolism in Anaerotruncus sp. CAG:528 (metagenomic species pangenome msp_0569)
Subsystem of Gut microbiome atlas model msp_0569, a genome-scale metabolic model of Anaerotruncus sp. CAG:528 (metagenomic species pangenome msp_0569). It holds 8 reactions.
The model file names no subsystems; reactions are grouped by the subsystem or pathway that their identifiers have in BiGG, VMH, KEGG or MetaCyc, so a group may be only a fragment of its pathway.

reaction | equation | compartment | EC | gene rule | PMID
rxn00300: GTP 7,8-8,9-dihydrolase (pyrophosphate-forming) | 3 H2O + GTP -> PPi + Formate + H+ + 2,5-Diamino-6-(5'-phosphoribosylamino)-4-pyrimidineone | cytosol | 3.5.4.25 | - | -
rxn05039: pyrimidine phosphatase | H2O + 5-Amino-6--5-phosphoribitylaminouracil -> Phosphate + H+ + 4--1-D-Ribitylamino-5-aminouracil | cytosol | 3.1.3.- | - | -
rxn03080: 6,7-Dimethyl-8-(1-D-ribityl)lumazine:6,7-dimethyl-8-(1-D-ribityl) | 4--1-D-Ribitylamino-5-aminouracil + 3-4-dihydroxy-2-butanone4-phosphate <-> 2 H2O + Phosphate + H+ + 6-7-Dimethyl-8--1-D-ribityllumazine | cytosol | 2.5.1.9 | - | -
rxn05040: 3,4-Dihydroxy-2-butanone 4-phosphate synthase | D-Ribulose5-phosphate -> Formate + H+ + 3-4-dihydroxy-2-butanone4-phosphate | cytosol | 4.1.99.12 | - | -
rxn00121: FAD nucleotidohydrolase | AMP + FMN -> H2O + FAD | cytosol | 3.6.1.9, 3.6.1.18 | - | -
rxn00122: ATP:FMN adenylyltransferase | ATP + FMN -> PPi + FAD | cytosol | 2.7.7.2 | - | -
rxn00391: Riboflavin-5-phosphate phosphohydrolase (acid optimum) | H2O + FMN -> Phosphate + H+ + Riboflavin | cytosol | 3.1.3.2 | - | -
rxn00392: ATP:riboflavin 5'-phosphotransferase | ATP + Riboflavin -> ADP + FMN | cytosol | 2.7.1.26 | - | -